Peroxisome - Methanosarcina siciliae C2J
KEGG pathway msj04146
Organism: Methanosarcina siciliae C2J (Prokaryotes > Archaea > Methanobacteriota > Methanosarcina)
The steps and any description are KEGG's general ones. This genome's genes are matched to them by orthology.
Class: Cellular Processes > Transport and catabolism

Peroxisomes are essential organelles that play a key role in redox signalling and lipid homeostasis. They contribute to many crucial metabolic processes such as fatty acid oxidation, biosynthesis of ether lipids and free radical detoxification. The biogenesis of peroxisomes starts with the early peroxins PEX3, PEX16 and PEX19 and proceeds via several steps. The import of membrane proteins into peroxisomes needs PEX19 for recognition, targeting and insertion via docking at PEX3. Matrix proteins in the cytosol are recognized by peroxisomal targeting signals (PTS) and transported to the docking complex at the peroxisomal membrane. Peroxisomes' deficiencies lead to severe and often fatal inherited peroxisomal disorders (PD). PDs are usually classified in two groups. The first group is disorders of peroxisome biogenesis which include Zellweger syndrome, and the second group is single peroxisomal enzyme deficiencies.

Genes
* MSSAC_1503: NADH pyrophosphatase [K03426; EC 3.6.1.22]
* MSSAC_0531: Mevalonate kinase [K00869; EC 2.7.1.36]
* MSSAC_1565: Superoxide dismutase [Cu-Zn] precursor [K04565; EC 1.15.1.1]
* MSSAC_2329: Superoxide dismutase (Mn/Fe) [K04564; EC 1.15.1.1]
